Central Metabolism in Propionicicella superfundia DSM 22317
Subsystem of EMBL GEMs Propionicicella superfundia DSM 22317, a genome-scale metabolic model of Propionicicella superfundia DSM 22317. It holds 7 reactions and 9 genes.
The model file names no subsystems; reactions are grouped by the subsystem or pathway that their identifiers have in BiGG, VMH, KEGG or MetaCyc, so a group may be only a fragment of its pathway.

- Menaquinone 8 [cytosol] + Succinate [cytosol] + 2 H+ [periplasm] -> Fumarate [cytosol] + 2 H+ [cytosol] + Menaquinol 8 [cytosol]. Fumarate reductase / succinate dehydrogenase (irreversible) (periplasmic, membrane potential dissipating), encoded by WP_028709398.1 and WP_028709399.1 and WP_036921619.1.
- FAD + Glycerol 3-phosphate -> Dihydroxyacetone phosphate + FADH2 in the cytosol. Glycerol-3-phosphate dehydrogenase (FAD) (EC 1.1.99.5), encoded by WP_051208626.1.
- H+ + NADPH + Succinic semialdehyde <-> Gamma-hydroxybutyrate + NADP+ in the cytosol. Gamma-hydroxybutyrate dehydrogenase (NADPH) (EC 1.1.1.-, 1.1.1.), encoded by WP_051209413.1.
- Butanoyl-CoA <-> Isobutyryl-CoA in the cytosol. Isobutyryl-CoA mutase (EC 5.4.99.13), no gene assigned.
- Myo-Inositol + NAD+ -> H+ + NADH + 2-Inosose in the cytosol. Inositol 2-dehydrogenase (EC 1.1.1.18), encoded by WP_028708054.1 or WP_051209070.1.
- CoA + Pyruvate + Ferredoxin (oxidized form 4:2) -> Acetyl-CoA + CO2 + H+ + Ferredoxin (reduced form 4:2) in the cytosol. Pyruvate synthase, encoded by WP_028708940.1.
- ATP + Phosphate + Pyruvate -> AMP + H+ + Phosphoenolpyruvate + Diphosphate in the cytosol. Pyruvate,phosphate dikinase. (EC 2.7.9.1), encoded by WP_028709218.1.

Genes: WP_028709398.1, WP_028709399.1, WP_036921619.1, WP_051208626.1, WP_051209413.1, WP_028708054.1, WP_051209070.1, WP_028708940.1, WP_028709218.1